One subsystem of EMBL GEMs Paenibacillus antarcticus CECT 5836, a genome-scale metabolic model of Paenibacillus antarcticus CECT 5836: 6 reactions and 1 gene.
The model file names no subsystems; reactions are grouped by the subsystem or pathway that their identifiers have in BiGG, VMH, KEGG or MetaCyc, so a group may be only a fragment of its pathway.

- (R)-3-Hydroxydodecanoyl-[acyl-carrier protein] + CoA ⇌ Acyl carrier protein + (R)-3-Hydroxydodecanoyl-CoA in the cytosol. 3 Hydroxyacyl ACPCoA Transacylase, no gene assigned.
- (R)-3-Hydroxyhexanoyl-[acyl-carrier protein] + CoA ⇌ Acyl carrier protein + (R)-Hydroxyhexanoyl-CoA in the cytosol. 3 Hydroxyacyl ACPCoA Transacylase, no gene assigned.
- (R)-3-Hydroxyoctanoyl-[acyl-carrier protein] + CoA ⇌ Acyl carrier protein + (R)-Hydroxyoctanoyl-CoA in the cytosol. 3 Hydroxyacyl ACPCoA Transacylase, no gene assigned.
- 3-Oxooctanoyl-CoA + H+ + NADPH ⇌ NADP+ + (R)-Hydroxyoctanoyl-CoA in the cytosol. 3R  3 Hydroxyacyl CoANADP oxidoreductase (EC 1.1.1.36), encoded by WP_068653189.1.
- 3-Oxohexanoyl-CoA + H+ + NADPH ⇌ NADP+ + (R)-Hydroxyhexanoyl-CoA in the cytosol. 3R  3 Hydroxyacyl CoANADP oxidoreductase (EC 1.1.1.36), encoded by WP_068653189.1.
- 3-Oxododecanoyl-CoA + H+ + NADPH ⇌ NADP+ + (R)-3-Hydroxydodecanoyl-CoA in the cytosol. R  Hydroxyacyl CoANADP oxidoreductase, encoded by WP_068653189.1.

Subsystem: PHAs Metabolism